A KEGG organism pathway
Organism: Colletotrichum lupini (Eukaryotes > Fungi > Ascomycetes > Sordariomycetes)
Projected from a reference pathway through KEGG orthologs, so not all of it need apply to this organism.
Only part of this genome's gene assignments is listed here.

Reaction sequence 1:
1. L-Glutamine => Carbamoyl phosphate. 2 ATP + L-Glutamine + HCO3- + H2O <=> 2 ADP + Orthophosphate + L-Glutamate + Carbamoyl phosphate (R00575, EC 6.3.5.5). Catalysed by carbamoyl-phosphate synthase large subunit: CLUP02_05557; carbamoyl-phosphate synthase small subunit: CLUP02_15069; carbamoyl-phosphate synthase / aspartate carbamoyltransferase: CLUP02_17471.
2. Carbamoyl phosphate => N-Carbamoyl-L-aspartate. Carbamoyl phosphate + L-Aspartate <=> Orthophosphate + N-Carbamoyl-L-aspartate (R01397, EC 2.1.3.2). Catalysed by carbamoyl-phosphate synthase / aspartate carbamoyltransferase: CLUP02_17471.
3. N-Carbamoyl-L-aspartate <=> (S)-Dihydroorotate. (S)-Dihydroorotate + H2O <=> N-Carbamoyl-L-aspartate (R01993, EC 3.5.2.3). Catalysed by dihydroorotase: CLUP02_10668.
4. (S)-Dihydroorotate <=> Orotate. (S)-Dihydroorotate + Fumarate <=> Orotate + Succinate (R01867, EC 1.3.98.1). Catalysed by dihydroorotate dehydrogenase (fumarate): CLUP02_10599. Alternatively: (S)-Dihydroorotate + Quinone <=> Orotate + Hydroquinone (R01868, EC 1.3.5.2). Catalysed by dihydroorotate dehydrogenase: CLUP02_18309.
5. Orotate + 5-Phospho-alpha-D-ribose 1-diphosphate <=> Orotidine 5'-phosphate. Orotidine 5'-phosphate + Diphosphate <=> Orotate + 5-Phospho-alpha-D-ribose 1-diphosphate (R01870, EC 2.4.2.10). Catalysed by orotate phosphoribosyltransferase: CLUP02_14943; uridine monophosphate synthetase: CLUP02_01028.
6. Orotidine 5'-phosphate => UMP. Orotidine 5'-phosphate <=> UMP + CO2 (R00965, EC 4.1.1.23). Catalysed by uridine monophosphate synthetase: CLUP02_01028.

Reaction sequence 2 (genes listed for only part of it):
1. UMP <=> UDP. ATP + UMP <=> ADP + UDP (R00158, EC 2.7.4.14). Catalysed by UMP-CMP kinase: CLUP02_05743.
2. UDP <=> UTP. Reaction R00156.
3. UTP => CTP. ATP + UTP + Ammonia <=> ADP + Orthophosphate + CTP (R00571, EC 6.3.4.2). Catalysed by CTP synthase: CLUP02_12830. Alternatively: ATP + UTP + L-Glutamine + H2O <=> ADP + Orthophosphate + CTP + L-Glutamate (R00573, EC 6.3.4.2). Catalysed by CTP synthase: CLUP02_12830.
4. CTP <=> CDP. Reaction R00570.

Further reactions:
- 5,6-Dihydrouracil <=> 3-Ureidopropionate. 5,6-Dihydrouracil + H2O <=> 3-Ureidopropionate (R02269, EC 3.5.2.2). Catalysed by dihydropyrimidinase: CLUP02_00557.
- (R)-5,6-Dihydrothymine <=> (R)-3-Ureidoisobutyrate. (R)-5,6-Dihydrothymine + H2O <=> (R)-3-Ureidoisobutyrate (R03055, EC 3.5.2.2). Catalysed by dihydropyrimidinase: CLUP02_00557.
- UDP => dUDP. dUDP + Thioredoxin disulfide + H2O <=> Thioredoxin + UDP (R02018, EC 1.17.4.1). Catalysed by ribonucleoside-diphosphate reductase subunit M1: CLUP02_01003; ribonucleoside-diphosphate reductase subunit M2: CLUP02_03450.
- dUMP => dTMP. dUMP + 5,10-Methylenetetrahydrofolate <=> Dihydrofolate + dTMP (R02101, EC 2.1.1.45). Catalysed by thymidylate synthase: CLUP02_18183.
- 3-Oxopropanoate => 3-Hydroxypropanoate. 3-Hydroxypropanoate + NADP+ <=> 3-Oxopropanoate + NADPH + H+ (R09289, EC 1.1.1.-). Catalysed by 3-hydroxy acid dehydrogenase / malonic semialdehyde reductase: CLUP02_17374.
- Uracil => UMP. UMP + Diphosphate <=> Uracil + 5-Phospho-alpha-D-ribose 1-diphosphate (R00966, EC 2.4.2.9). Catalysed by uracil phosphoribosyltransferase: CLUP02_02860, CLUP02_08402.
- Uracil <=> Pseudouridine 5'-phosphate. Uracil + D-Ribose 5-phosphate <=> Pseudouridine 5'-phosphate + H2O (R01055, EC 4.2.1.70). Catalysed by pseudouridylate synthase / pseudouridine kinase: CLUP02_05679.
- Uridine => Uracil. Uridine + H2O <=> Uracil + D-Ribose (R01080, EC 3.2.2.3). Catalysed by uridine nucleosidase: CLUP02_05632.
- UDP => UMP. UDP + H2O <=> UMP + Orthophosphate (R00155, EC 3.6.1.5). Catalysed by Golgi apyrase: CLUP02_17383.
- dTDP => dTMP. dTDP + H2O <=> dTMP + Orthophosphate (R02092, EC 3.6.1.5). Catalysed by Golgi apyrase: CLUP02_17383.
- dTTP => dTDP. dTTP + H2O <=> dTDP + Orthophosphate (R02095, EC 3.6.1.5). Catalysed by Golgi apyrase: CLUP02_17383.
- UTP => UDP. UTP + H2O <=> UDP + Orthophosphate (R00159, EC 3.6.1.5). Catalysed by Golgi apyrase: CLUP02_17383.
- Cytosine => Uracil. Cytosine + H2O <=> Uracil + Ammonia (R00974, EC 3.5.4.1). Catalysed by cytosine/creatinine deaminase: CLUP02_05525.
- CMP <=> CDP. ATP + CMP <=> ADP + CDP (R00512, EC 2.7.4.14). Catalysed by UMP-CMP kinase: CLUP02_05743.
- CDP => CMP. CDP + H2O <=> CMP + Orthophosphate (R00514, EC 3.6.1.5). Catalysed by Golgi apyrase: CLUP02_17383.
- CDP => dCDP. dCDP + Thioredoxin disulfide + H2O <=> Thioredoxin + CDP (R02024, EC 1.17.4.1). Catalysed by ribonucleoside-diphosphate reductase subunit M1: CLUP02_01003; ribonucleoside-diphosphate reductase subunit M2: CLUP02_03450.
- dCMP => dUMP. dCMP + H2O <=> dUMP + Ammonia (R01663, EC 3.5.4.12). Catalysed by dCMP deaminase: CLUP02_10371.
- dCMP <=> dCDP. ATP + dCMP <=> ADP + dCDP (R01665, EC 2.7.4.14). Catalysed by UMP-CMP kinase: CLUP02_05743.
- CTP => CDP. CTP + H2O <=> CDP + Orthophosphate (R00569, EC 3.6.1.5). Catalysed by Golgi apyrase: CLUP02_17383.
- 5-Methylcytosine => Thymine. 5-Methylcytosine + H2O <=> Thymine + Ammonia (R01411, EC 3.5.4.1). Catalysed by cytosine/creatinine deaminase: CLUP02_05525.
- Pseudouridine => Pseudouridine 5'-phosphate. ATP + Pseudouridine <=> ADP + Pseudouridine 5'-phosphate (R03315, EC 2.7.1.83). Catalysed by pseudouridylate synthase / pseudouridine kinase: CLUP02_05679.

This pathway is Pyrimidine metabolism - Colletotrichum lupini.
KEGG pathway clup00240
Class: Metabolism > Nucleotide metabolism
